Organism: Danio rerio

Inferred computationally, by protein orthology, from the curated human pathway; names of forms and residue numbers follow that pathway's proteins.

Steps in order:

Step 1. Activin A,AB,B binds Activin Receptor ACVR2A,B:ACVR1B
Reaction: Activin A,AB,B [extracellular region] + 2 ACVR2A,B [plasma membrane] + 2 ACVR1B (acvr1bb) [plasma membrane] → Activin A,AB,B:ACVR2A,B:ACVR1B [plasma membrane]
Inhibited by: INHIBIN-A:TGFBR3:ACVR2A [plasma membrane]
Where:
  Activin A,AB,B = any of INHBA dimer, INHBA:INHBB, INHBB dimer
  INHBA dimer = complex of 2 inhbaa
  INHBA:INHBB = complex of inhbaa, INHBB
  INHBB dimer = complex of 2 INHBB
  ACVR2A,B = any of ACVR2A, acvr2ba
  Activin A,AB,B:ACVR2A,B:ACVR1B = complex of Activin A,AB,B, 2 ACVR2A,B, 2 ACVR1B (acvr1bb)
  INHIBIN-A:TGFBR3:ACVR2A = complex of ACVR2A, INHIBIN-A:TGFBR3
  INHIBIN-A:TGFBR3 = complex of INHIBIN-A, tgfbr3
  INHIBIN-A = complex of inhbaa, INHA
Evidence (PubMed): 12493742, 8196624, 11117535, 10746731, 9032295, 8622651
Followed by: step 2

Step 2. ACVR2A,B (ActRIIA,B) phosphorylates ACVR1B (ActRIB, ALK4) in response to Activin
Reaction: Activin A,AB,B:ACVR2A,B:ACVR1B [plasma membrane] + 12 ATP [cytosol] → Activin A,AB,B:ACVR2A,B:p-ACVR1B [plasma membrane] + 12 ADP [cytosol]
Catalysed by: Activin A,AB,B:ACVR2A,B:ACVR1B [plasma membrane], protein serine/threonine kinase activity (active unit: ACVR2A,B) (EC 2.7.11.-)
Where:
  Activin A,AB,B:ACVR2A,B:p-ACVR1B = complex of Activin A,AB,B, 2 ACVR2A,B, 2 p-4S,T188,T206-ACVR1B (acvr1bb)
  p-4S,T188,T206-ACVR1B (acvr1bb): with O-phospho-L-serine at 187, O-phospho-L-threonine at 188, O-phospho-L-serine at 189, O-phospho-L-serine at 191, O-phospho-L-serine at 193, O-phospho-L-threonine at 206
Evidence (PubMed): 9459292, 11117535, 8721982, 8622651, 15123686
Followed by: step 3

Step 3. Phosphorylation of SMAD2,3 by Activin:Activin Receptor
Reaction: SMAD2,3 + 2 ATP → p-2S-SMAD2,3 + 2 ADP
Takes place in: cytosol
Catalysed by: Activin:ACVR2A,B:p-ACVR1B,C [plasma membrane], protein serine/threonine kinase activity (active unit: p-4S,T188,T206-ACVR1B (acvr1bb)) (EC 2.7.11.-)
Where:
  SMAD2,3 = any of SMAD2, smad3a
  p-2S-SMAD2,3 = any of p-S465,S467-SMAD2 (smad2), phospho-smad3a {O-phospho-L-serine at 423, O-phospho-L-serine at 425}
  p-S465,S467-SMAD2 (smad2): with O-phospho-L-serine at 465, O-phospho-L-serine at 467
  Activin:ACVR2A,B:p-ACVR1B,C = any of Activin A,AB,B:ACVR2A,B:p-ACVR1B, Activin AB,B:ACVR2A,B:p-ACVR1C
  Activin AB,B:ACVR2A,B:p-ACVR1C = complex of 2 ACVR2A,B, 2 Ghost homologue of p-T175,S177,S179,S181,T194-ACVR1C, Activin AB,B
  Activin AB,B = any of INHBA:INHBB, INHBB dimer
Evidence (PubMed): 16140969, 18951876, 18166170, 17906079, 15087470

Participating genes (sub-pathways included) (11): A0A0R4ISZ9, acvr1bb, acvr2ba, fsta, fstl3, inha, inhbaa, inhbb, smad2, smad3a, tgfbr3

Name of the pathway: Signaling by Activin
Reactome R-DRE-1502540

Part of: Signaling by TGFB family members
Sub-pathways:
- Antagonism of Activin by Follistatin

Evidence (PubMed): 8721982, 16636301, 8622651, 22651914